Organism: Coffea canephora
Source: MapMan bin assignment (PLAZA 5.0)

Genes assigned to this bin (2):
- Cc03_g13600
- Cc06_g14970

MapMan bin: Protein homeostasis > proteolysis > metallopeptidase activities > aminopeptidase activities > M17-class leucyl aminopeptidase (LAP)
Identifier: 19.4.5.6.3
Parent bin: Protein homeostasis > proteolysis > metallopeptidase activities > aminopeptidase activities
